Pathway: Fatty acid degradation - Exiguobacterium profundum
KEGG pathway epf00071
Organism: Exiguobacterium profundum (Prokaryotes > Bacteria > Bacilli > Exiguobacterium)
Projected from a reference pathway through KEGG orthologs, so not all of it need apply to this organism.
Class: Metabolism > Lipid metabolism

[Reactions]
* (S)-3-Hydroxyhexadecanoyl-CoA <=> 3-Oxopalmitoyl-CoA. (S)-3-Hydroxyhexadecanoyl-CoA + NAD+ <=> 3-Oxopalmitoyl-CoA + NADH + H+ (R04737, EC 1.1.1.35). Catalysed by 3-hydroxyacyl-CoA dehydrogenase: OE059_04535.
* 3-Oxopalmitoyl-CoA <=> Tetradecanoyl-CoA + Acetyl-CoA. Tetradecanoyl-CoA + Acetyl-CoA <=> CoA + 3-Oxopalmitoyl-CoA (R03991, EC 2.3.1.16). Catalysed by acetyl-CoA acyltransferase: OE059_04540.
* (S)-3-Hydroxytetradecanoyl-CoA <=> 3-Oxotetradecanoyl-CoA. (S)-3-Hydroxytetradecanoyl-CoA + NAD+ <=> 3-Oxotetradecanoyl-CoA + NADH (R04739, EC 1.1.1.35). Catalysed by 3-hydroxyacyl-CoA dehydrogenase: OE059_04535.
* 3-Oxotetradecanoyl-CoA <=> Lauroyl-CoA + Acetyl-CoA. Lauroyl-CoA + Acetyl-CoA <=> CoA + 3-Oxotetradecanoyl-CoA (R03858, EC 2.3.1.16). Catalysed by acetyl-CoA acyltransferase: OE059_04540.
* (S)-3-Hydroxydodecanoyl-CoA <=> 3-Oxododecanoyl-CoA. (S)-3-Hydroxydodecanoyl-CoA + NAD+ <=> 3-Oxododecanoyl-CoA + NADH + H+ (R04741, EC 1.1.1.35). Catalysed by 3-hydroxyacyl-CoA dehydrogenase: OE059_04535.
* 3-Oxododecanoyl-CoA <=> Decanoyl-CoA + Acetyl-CoA. Decanoyl-CoA + Acetyl-CoA <=> CoA + 3-Oxododecanoyl-CoA (R04742, EC 2.3.1.16). Catalysed by acetyl-CoA acyltransferase: OE059_04540.
* (S)-Hydroxydecanoyl-CoA <=> 3-Oxodecanoyl-CoA. (S)-Hydroxydecanoyl-CoA + NAD+ <=> 3-Oxodecanoyl-CoA + NADH + H+ (R04743, EC 1.1.1.35). Catalysed by 3-hydroxyacyl-CoA dehydrogenase: OE059_04535.
* 3-Oxodecanoyl-CoA <=> Octanoyl-CoA + Acetyl-CoA. Octanoyl-CoA + Acetyl-CoA <=> CoA + 3-Oxodecanoyl-CoA (R03778, EC 2.3.1.16). Catalysed by acetyl-CoA acyltransferase: OE059_04540.
* (S)-3-Hydroxyoctanoyl-CoA <=> 3-Oxooctanoyl-CoA. (S)-3-Hydroxyoctanoyl-CoA + NAD+ <=> 3-Oxooctanoyl-CoA + NADH + H+ (R04745, EC 1.1.1.35). Catalysed by 3-hydroxyacyl-CoA dehydrogenase: OE059_04535.
* 3-Oxooctanoyl-CoA <=> Hexanoyl-CoA + Acetyl-CoA. Hexanoyl-CoA + Acetyl-CoA <=> CoA + 3-Oxooctanoyl-CoA (R04747, EC 2.3.1.16). Catalysed by acetyl-CoA acyltransferase: OE059_04540.
* (S)-Hydroxyhexanoyl-CoA <=> 3-Oxohexanoyl-CoA. (S)-Hydroxyhexanoyl-CoA + NAD+ <=> 3-Oxohexanoyl-CoA + NADH + H+ (R04748, EC 1.1.1.35). Catalysed by 3-hydroxyacyl-CoA dehydrogenase: OE059_04535.
* 3-Oxohexanoyl-CoA <=> Butanoyl-CoA + Acetyl-CoA. Acetyl-CoA + Butanoyl-CoA <=> CoA + 3-Oxohexanoyl-CoA (R01177, EC 2.3.1.16). Catalysed by acetyl-CoA acyltransferase: OE059_04540.
* (S)-3-Hydroxybutanoyl-CoA <=> Acetoacetyl-CoA. (S)-3-Hydroxybutanoyl-CoA + NAD+ <=> Acetoacetyl-CoA + NADH + H+ (R01975, EC 1.1.1.35). Catalysed by 3-hydroxyacyl-CoA dehydrogenase: OE059_04535.
* Acetoacetyl-CoA <=> Acetyl-CoA. 2 Acetyl-CoA <=> CoA + Acetoacetyl-CoA (R00238, EC 2.3.1.16). Catalysed by acetyl-CoA acyltransferase: OE059_04540.
* Hexadecanoic acid <=> Palmitoyl-CoA. ATP + Hexadecanoic acid + CoA <=> AMP + Palmitoyl-CoA + Diphosphate (R01280, EC 6.2.1.3). Catalysed by long-chain-fatty-acid---CoA ligase: OE059_10580, OE059_11235, OE059_14850.
* Primary alcohol <=> Aldehyde. Primary alcohol + NAD+ <=> Aldehyde + NADH + H+ (R00623, EC 1.1.1.1). Catalysed by S-(hydroxymethyl)glutathione dehydrogenase / alcohol dehydrogenase: OE059_10795; acetaldehyde dehydrogenase / alcohol dehydrogenase: adhE (OE059_08020).
* Aldehyde <=> Fatty acid. Aldehyde + NAD+ + H2O <=> Fatty acid + NADH + H+ (R00631, EC 1.2.1.3). Catalysed by aldehyde dehydrogenase (NAD+): OE059_12015.

[Modules complete in this genome]
* beta-Oxidation, acyl-CoA synthesis (M00086)
